Organism: Gavia stellata. Proteins placed by automatic annotation (unreviewed entries).

Sub-pathway: D-glyceraldehyde 3-phosphate and glycerone phosphate from D-glucose
Step 1 of 4: hexokinase (EC 2.7.1.1); glucokinase (EC 2.7.1.2). Genes: N328_04928 (A0A093EQJ2), N328_10703 (A0A093FBQ9)
  D-glucose + ATP = D-glucose 6-phosphate + ADP + H(+) [RHEA:17825]
  a D-hexose + ATP = a D-hexose 6-phosphate + ADP + H(+) [RHEA:22740]
  D-fructose + ATP = D-fructose 6-phosphate + ADP + H(+) [RHEA:16125]
Step 4 of 4: fructose-bisphosphate aldolase (EC 4.1.2.13). Genes: N328_06532 (A0A093F4M7), N328_06391 (A0A093HMG8)
  beta-D-fructose 1,6-bisphosphate = D-glyceraldehyde 3-phosphate + dihydroxyacetone phosphate [RHEA:14729]

Sub-pathway: pyruvate from D-glyceraldehyde 3-phosphate
Step 1 of 5: glyceraldehyde-3-phosphate dehydrogenase (phosphorylating) (EC 1.2.1.12); glyceraldehyde-3-phosphate dehydrogenase (NAD(P)(+)) (phosphorylating) (EC 1.2.1.59). Genes: N328_01449 (A0A093G069)
  D-glyceraldehyde 3-phosphate + phosphate + NAD(+) = (2R)-3-phospho-glyceroyl phosphate + NADH + H(+) [RHEA:10300]
  S-nitroso-L-cysteinyl-[GAPDH] + L-cysteinyl-[protein] = L-cysteinyl-[GAPDH] + S-nitroso-L-cysteinyl-[protein] [RHEA:66684]
Step 2 of 5: phosphoglycerate kinase (EC 2.7.2.3). Genes: N328_02941 (A0A093F3U1)
  (2R)-3-phosphoglycerate + ATP = (2R)-3-phospho-glyceroyl phosphate + ADP [RHEA:14801]

Not placed at a step:
Other members. Genes: N328_10174 (A0A093EYL2)

Pathway: glycolysis (carbohydrate degradation) in Gavia stellata.
